Organism: Rattus norvegicus (translated from human by orthology)
Evidence: text mining, prediction, high-throughput screens or automatic expansion of pathway diagrams; not curated as such by hand

Text-mined or predicted regulation:
Transcription factors without a cited paper, each regulates transcription of [this gene product]: A0A8I5ZMQ8, E2f4, Esr1, Mitf, Tfap2c [PAZAR, DoRothEA confidence D]; A6KC47 [ARACNe-GTEx, PAZAR, DoRothEA confidence D]; Egr1 [HOCOMOCO, PAZAR, DoRothEA confidence C]; Klf6, Znf750 [ReMap, DoRothEA confidence D]; Spi1 [ENCODE-proximal]

Target: Slc37a2
Identifier: A0A0G2K6J4